FAD biosynthesis in Actinomyces howellii

Class: Cofactor biosynthesis. Proteins placed by automatic annotation (unreviewed entries).

Sub-pathway: FAD from FMN
Step 1 of 1: FAD synthase (EC 2.7.7.2); riboflavin kinase (EC 2.7.1.26). Genes: ribF (NCTC11636_00756, A0A448HF51)
  FMN + ATP + H(+) = FAD + diphosphate [RHEA:17237]
  riboflavin + ATP = FMN + ADP + H(+) [RHEA:14357]
